# Cell cycle organisation > mitosis and meiosis > metaphase to anaphase transition > Anaphase-Promoting Complex/Cyclosome (APC/C)-dependent ubiquitination > APC/C E3 ubiquitin protein ligase complex > catalytic core subcomplex > scaffold component APC2

Organism: Coffea canephora
Source: MapMan bin assignment (PLAZA 5.0)

Genes assigned to this bin (1):
- Cc11_g12720

Identifier: 13.3.3.1.1.3.1
Parent bin: Cell cycle organisation > mitosis and meiosis > metaphase to anaphase transition > Anaphase-Promoting Complex/Cyclosome (APC/C)-dependent ubiquitination > APC/C E3 ubiquitin protein ligase complex > catalytic core subcomplex
